# CD244
Organism: Homo sapiens
Evidence: text mining, prediction, high-throughput screens or automatic expansion of pathway diagrams; not curated as such by hand
Identifier: Q9BZW8
Protein name: Natural killer cell receptor 2B4

Text-mined or predicted regulation:
FOSB+JUN complex induces transcription of CD244 [ExTRI; PMID 11342640, 15777706, 17300754]
FOSB+JUNB complex induces transcription of CD244 [ExTRI; PMID 11342640, 15777706, 17300754]
FOSB+JUND complex induces transcription of CD244 [ExTRI; PMID 11342640, 15777706, 17300754]
FOSL1+JUN complex induces transcription of CD244 [ExTRI; PMID 11342640, 15777706, 17300754]
FOSL1+JUNB complex induces transcription of CD244 [ExTRI; PMID 11342640, 15777706, 17300754]
FOSL1+JUND complex induces transcription of CD244 [ExTRI; PMID 11342640, 15777706, 17300754]
FOSL2+JUN complex induces transcription of CD244 [ExTRI; PMID 11342640, 15777706, 17300754]
FOSL2+JUNB complex induces transcription of CD244 [ExTRI; PMID 11342640, 15777706, 17300754]
FOSL2+JUND complex induces transcription of CD244 [ExTRI; PMID 11342640, 15777706, 17300754]
FOS+JUN complex induces transcription of CD244 [ExTRI; PMID 11342640, 15777706, 17300754]
FOS+JUNB complex induces transcription of CD244 [ExTRI; PMID 11342640, 15777706, 17300754]
FOS+JUND complex induces transcription of CD244 [ExTRI; PMID 11342640, 15777706, 17300754]
JUN complex induces transcription of CD244 [ExTRI; PMID 11342640, 15777706, 17300754]
JUNB complex induces transcription of CD244 [ExTRI; PMID 11342640, 15777706, 17300754]
JUNB+JUND complex induces transcription of CD244 [ExTRI; PMID 11342640, 15777706, 17300754]
JUND complex induces transcription of CD244 [ExTRI; PMID 11342640, 15777706, 17300754]
JUN+JUNB complex induces transcription of CD244 [ExTRI; PMID 11342640, 15777706, 17300754]
JUN+JUND complex induces transcription of CD244 [ExTRI; PMID 11342640, 15777706, 17300754]
Transcription factors without a cited paper, each regulates transcription of CD244: CEBPA, CTCF, EGR1, ESR1, ETS1, MITF, TAL1, TFAP2C [PAZAR, DoRothEA confidence D]; EP300 [ENCODE-distal]; LYL1 [ReMap, DoRothEA confidence D]; SPI1 [HOCOMOCO, PAZAR, DoRothEA confidence C]